# beta-Alanine metabolism - Corynebacterium sanguinis
KEGG pathway csan00410
Organism: Corynebacterium sanguinis (Prokaryotes > Bacteria > Actinomycetota > Corynebacterium)
Derived from the reference map by orthology, which does not show that the pathway is active here.
Class: Metabolism > Metabolism of other amino acids

## Reactions
  Propanoyl-CoA <=> Propenoyl-CoA. Propanoyl-CoA + Oxygen <=> Propenoyl-CoA + Hydrogen peroxide (R12356, EC 1.3.3.6). Catalysed by acyl-CoA oxidase: E3227_07355.
  Propenoyl-CoA <=> 3-Hydroxypropionyl-CoA. 3-Hydroxypropionyl-CoA <=> Propenoyl-CoA + H2O (R03045, EC 4.2.1.17). Catalysed by enoyl-CoA hydratase: E3227_00370.
  3-Oxopropanoate => Acetyl-CoA. 3-Oxopropanoate + CoA + NAD+ <=> Acetyl-CoA + CO2 + NADH + H+ (R00705, EC 1.2.1.18, 1.2.1.27). Catalysed by malonate-semialdehyde dehydrogenase (acetylating) / methylmalonate-semialdehyde dehydrogenase: E3227_00355.
  3-Oxopropanoate => Acetyl-CoA. 3-Oxopropanoate + CoA + NADP+ <=> Acetyl-CoA + CO2 + NADPH + H+ (R00706, EC 1.2.1.18). Catalysed by malonate-semialdehyde dehydrogenase (acetylating) / methylmalonate-semialdehyde dehydrogenase: E3227_00355.
  beta-Alanine => Pantothenate. ATP + (R)-Pantoate + beta-Alanine <=> AMP + Diphosphate + Pantothenate (R02473, EC 6.3.2.1). Catalysed by pantoate--beta-alanine ligase: E3227_00850, E3227_05535.
  L-Aspartate => beta-Alanine. L-Aspartate <=> beta-Alanine + CO2 (R00489, EC 4.1.1.11). Catalysed by aspartate 1-decarboxylase: E3227_10045.
